Organism: Arabidopsis thaliana
Source: MapMan bin assignment (PLAZA 5.0)

Genes assigned to this bin (6):
- NRAMP6 (NRAMP metal ion transporter 6)
- NRAMP4 (natural resistance associated macrophage protein 4)
- NRAMP2 (NRAMP metal ion transporter 2)
- NRAMP1 (natural resistance-associated macrophage protein 1)
- NRAMP3 (natural resistance-associated macrophage protein 3)
- NRAMP5 (NRAMP metal ion transporter family protein)

MapMan bin: Solute transport > carrier-mediated transport > APC superfamily > metal cation transporter (NRAMP)
Identifier: 24.2.3.10
Parent bin: Solute transport > carrier-mediated transport > APC superfamily
